Pyrroloquinoline quinone biosynthesis in Streptomyces inhibens

Class: Cofactor biosynthesis. Proteins placed by automatic annotation (unreviewed entries).

Member: pyrroloquinoline-quinone synthase (EC 1.3.3.11). Genes: pqqC (DY245_29750, A0A371PWY4)
  6-(2-amino-2-carboxyethyl)-7,8-dioxo-1,2,3,4,7,8-hexahydroquinoline-2,4-dicarboxylate + 3 O2 = pyrroloquinoline quinone + 2 H2O2 + 2 H2O + H(+) [RHEA:10692]
Member: PqqA peptide cyclase (EC 1.21.98.4). Genes: pqqE (DY245_29760, A0A371PWW9)
  [PQQ precursor protein] + S-adenosyl-L-methionine = E-Y cross-linked-[PQQ precursor protein] + 5'-deoxyadenosine + L-methionine + H(+) [RHEA:56836]
Other members. Genes: pqqD (DY245_29755, A0A371PX13)
